Organism: Zea mays NC350
Source: MaizeGDB_E2P2_NC350 E2P2 pathway table (computationally predicted pathway/genome database)

Reactions in order:
1. ATP + D-myo-inositol 1,3,4,5,6-pentakisphosphate => a diphospho-1D-myo-inositol tetrakisphosphate + ADP (EC 2.7.1)
   no enzyme is linked to this step in the database
2. ATP + D-myo-inositol 1,3,4,5,6-pentakisphosphate => ADP + phytate + H+ (EC 2.7.1.158)
   enzyme: inositol-pentakisphosphate 2-kinase, encoded by Zm00036ab069610, Zm00036ab300360, Zm00036ab445350
3. ATP + phytate => ADP + 1D-myoinositol 5-diphosphate 1,2,3,4,6-pentakisphosphate (EC 2.7.4.21)
   enzyme: inositol-hexakisphosphate 5-kinase, encoded by Zm00036ab055210, Zm00036ab155530
4. ATP + phytate => ADP + 1D-myo-inositol 1-diphosphate 2,3,4,5,6-pentakisphosphate (EC 2.7.4.24)
   no enzyme is linked to this step in the database
   follows step 2
5. 1D-myo-inositol 1-diphosphate 2,3,4,5,6-pentakisphosphate + ATP => 1D-myo-inositol 1,5-bis(diphosphate) 2,3,4,6-tetrakisphosphate + ADP (EC 2.7.4.21, 2.7.4.24)
   no enzyme is linked to this step in the database
6. ATP + phytate + H+ => ADP + 1D-myo-inositol 3-diphosphate 1,2,4,5,6-pentakisphosphate (EC 2.7.4)
   no enzyme is linked to this step in the database
   follows step 2
7. 1D-myo-inositol 3-diphosphate 1,2,4,5,6-pentakisphosphate + ATP => 3,5-bisdiphosphoinositol-1D-myo-inositol 2,3,4,6-tetrakisphosphate + ADP + H+ (EC 2.7.4.24)
   no enzyme is linked to this step in the database
8. 1D-myoinositol 5-diphosphate 1,2,3,4,6-pentakisphosphate + ATP => 1D-myo-inositol 1,5-bis(diphosphate) 2,3,4,6-tetrakisphosphate + ADP (EC 2.7.4.24)
   enzyme: diphosphoinositol-pentakisphosphate 1-kinase, encoded by Zm00036ab055210, Zm00036ab155530
   follows step 3

Genes (5): Zm00036ab069610, Zm00036ab300360, Zm00036ab445350, Zm00036ab055210, Zm00036ab155530

The pathway described above is: inositol diphosphates biosynthesis

Identifier: PWY-6369
Synonyms: diphosphorylated inositol polyphosphates biosynthesis; inositol pyrophosphates biosynthesis
Pathway class: Cyclitol Biosynthesis
Evidence in the reference record: computational

Summary (from the reference record of this pathway):
In the early 1990s, two groups working independently discovered a novel subgroup of the inositol phosphate signaling family in which diphosphate groups are added to D-myo-inositol 1,3,4,5,6-pentakisphosphate and 1D-myo-inositol 1,2,3,4,5,6-hexakisphosphate [PMID 8440693, 8382679], forming compounds that are now known as "inositol pyrophosphates" or "diphosphoinositol polyphosphates" [PMID 16429326]. These molecules have been reported to be involved in the regulation of vesicle trafficking [PMID 12391334], transcription [PMID 12828642], chemotaxis [PMID 13678580], telomere maintenance [PMID 15561716, 15665079], apoptosis [PMID 15533939, 11337497], and DNA repair [PMID 11851397], and to mediate environmental stress responses [PMID 11956213, 15316027, 15342793, 15936174].

The concentration of the molecules appear to be tightly regulated with an extremely rapid turnover [PMID 19326391]. By inhibiting the enzymes that remove the pyrophosphate groups (encoded by NUDT3, NUDT4, NUDT10 and NUDT11) it was possible to calculate that their cellular pools were normally turning over at least 10 times every 40 min [PMID 8343137].

The pathway that leads to the biosynthesis of inositol pyrophosphates has been illucidated. Two main classes of enzymes are involved in yeast and mammals: 5-kinases (encoded in mammals by IP6K1, IP6K2 and IP6K3, and in yeast by KcsI) [PMID 10574768, 11502751] and 1/3 kinases (encoded in mammals by PPIP5K1 and PPIP5K2 and in yeast by Vip1) [PMID 17412958, 18981179].

All of these enzymes can phosphorylate 1D-myo-inositol 1,2,3,4,5,6-hexakisphosphate, generating either 1D-myoinositol 5-diphosphate 1,2,3,4,6-pentakisphosphate (in the case of IP6K) or a mixture of 1D-myo-inositol 1-diphosphate 2,3,4,5,6-pentakisphosphate and 1D-myo-inositol 3-diphosphate 1,2,4,5,6-pentakisphosphate (in the case of PPIP5K). These compounds, which contain a single pyrophosphate, are also known simply as InsP7. In addition, each enzyme class can continue to phosphorylate the product of the other enzyme class, resulting in a mixture of 1D-myo-inositol 1,5-bis(diphosphate) 2,3,4,6-tetrakisphosphate and 3,5-bisdiphosphoinositol-1D-myo-inositol 2,3,4,6-tetrakisphosphate, also known as InsP8 [PMID 18981179].

Another inositol pyrophosphate that is found in cells is a diphospho-1D-myo-inositol tetrakisphosphate, whose exact stereomeric structure has not been defined yet. This compound is synthesized from D-myo-inositol 1,3,4,5,6-pentakisphosphate by the three IP6K [PMID 10827188], as well as the inositol 1,3,4,6-tetrakisphosphate 5-kinase (IPMK) [PMID 11226235].
